Type IVB secretion/DNA transfer system in Tepidiforma bonchosmolovskayae 3753O

Genome GCF_008838325.1 (Chloroflexota); 1 of 7 orthologous groups present.

- DotG, Type IVB secretion/DNA transfer system protein DotG/IcmE, contains pentapeptide repeats (COG1357): Tbon_RS05780 (WP_192498189.1, 380 aa)
Not found in this genome: DotC (COG6034), DotD (COG6035), DotE (COG6036), DotF (COG6037), DotH (COG6038), DotN (COG6039)
